Protein biosynthesis > translation elongation > eEF2 mRNA-translocation factor activity
Schrenkiella parvula, MapMan bin assignment (PLAZA 5.0)

Identifier: 17.5.2
Parent bin: Protein biosynthesis > translation elongation
Child terms with annotated genes: Protein biosynthesis > translation elongation > eEF2 mRNA-translocation factor activity > mRNA-translocation factor (eEF2) (2); Protein biosynthesis > translation elongation > eEF2 mRNA-translocation factor activity > regulatory eEF2 diphthamide-modification (10)

Protein biosynthesis > translation elongation > eEF2 mRNA-translocation factor activity > mRNA-translocation factor (eEF2) (2):
- Sp5g34180
- Sp1g41680

Protein biosynthesis > translation elongation > eEF2 mRNA-translocation factor activity > regulatory eEF2 diphthamide-modification (10):
- SpUn0121_0020
- Sp5g17210
- Sp3g03330
- Sp3g10020
- Sp3g29220
- Sp7g29580
- Sp2g26140
- Sp5g03550
- Sp2g25200
- Sp6g07290
